MapMan bin: Photosynthesis > photorespiration > glycine decarboxylase complex > glycine dehydrogenase component P-protein
Species: Lupinus albus
Database: MapMan bin assignment (PLAZA 5.0)
Identifier: 1.3.4.1
Parent bin: Photosynthesis > photorespiration > glycine decarboxylase complex

Genes assigned to this bin (2):
- Lalb_Chr14g0367671
- Lalb_Chr23g0267761
